Pathway: Pentose and glucuronate interconversions - Vibrio paracholerae
KEGG pathway vpl00040
Organism: Vibrio paracholerae (Prokaryotes > Bacteria > other Gammaproteobacteria > Vibrio)
The steps and any description are KEGG's general ones. This genome's genes are matched to them by orthology.
Class: Metabolism > Carbohydrate metabolism

[Reactions]
UDP-glucose <=> UDP-glucuronate. UDP-glucose + H2O + 2 NAD+ <=> UDP-glucuronate + 2 NADH + 2 H+ (R00286, EC 1.1.1.22). Catalysed by UDPglucose 6-dehydrogenase: ugd (SA104470976_03520).
D-Glucose 1-phosphate => UDP-glucose. UTP + D-Glucose 1-phosphate <=> Diphosphate + UDP-glucose (R00289, EC 2.7.7.9). Catalysed by UTP--glucose-1-phosphate uridylyltransferase: galU (SA104470976_02319).
3-Dehydro-L-gulonate 6-phosphate => L-Xylulose 5-phosphate. 3-Dehydro-L-gulonate 6-phosphate + H+ <=> L-Xylulose 5-phosphate + CO2 (R07125, EC 4.1.1.85). Catalysed by 3-dehydro-L-gulonate-6-phosphate decarboxylase: ulaD (SA104470976_03108).
5-Dehydro-4-deoxy-D-glucuronate <=> (4S)-4,6-Dihydroxy-2,5-dioxohexanoate (R04383, EC 5.3.1.17). Catalysed by 4-deoxy-L-threo-5-hexosulose-uronate ketol-isomerase: kduI (SA104470976_03556).
2-Dehydro-3-deoxy-D-gluconate <=> (4S)-4,6-Dihydroxy-2,5-dioxohexanoate. 2-Dehydro-3-deoxy-D-gluconate + NAD+ <=> (4S)-4,6-Dihydroxy-2,5-dioxohexanoate + NADH + H+ (R01542, EC 1.1.1.127). Catalysed by 2-dehydro-3-deoxy-D-gluconate 5-dehydrogenase: kduD (SA104470976_03552).
D-Ribulose 5-phosphate <=> D-Xylulose 5-phosphate (R01529, EC 5.1.3.1). Catalysed by ribulose-phosphate 3-epimerase: rpe (SA104470976_00205).
L-Ribulose 5-phosphate <=> L-Xylulose 5-phosphate (R03244, EC 5.1.3.22). Catalysed by L-ribulose-5-phosphate 3-epimerase: ulaE (SA104470976_03107).
L-Ribulose 5-phosphate <=> D-Xylulose 5-phosphate (R05850, EC 5.1.3.4). Catalysed by L-ribulose-5-phosphate 4-epimerase: araD (SA104470976_03110).
